Pyridoxal 5'-phosphate salvage in Ruegeria halocynthiae

Class: Cofactor metabolism. Proteins placed by automatic annotation (unreviewed entries).

Sub-pathway: pyridoxal 5'-phosphate from pyridoxine 5'-phosphate
Step 1 of 1: pyridoxal 5'-phosphate synthase (EC 1.4.3.5). Genes: pdxH (SAMN05444358_101665, A0A1H2T155)
  pyridoxine 5'-phosphate + O2 = pyridoxal 5'-phosphate + H2O2 [RHEA:15149]
  pyridoxamine 5'-phosphate + O2 + H2O = pyridoxal 5'-phosphate + H2O2 + NH4(+) [RHEA:15817]
